Organism: Phaseolus vulgaris. Proteins placed by automatic annotation (unreviewed entries).

Sub-pathway: CTP from cytidine
Step 1 of 3: uridine/cytidine kinase (EC 2.7.1.48). Genes: PHAVU_006G059500g (V7BL37), PHAVU_004G066400g (V7C2T7), PHAVU_003G210100g (V7CE21), PHAVU_001G114500g (V7CXG7)
  uridine + ATP = UMP + ADP + H(+) [RHEA:16825]
  cytidine + ATP = CMP + ADP + H(+) [RHEA:24674]
Step 1 of 3: uridine/cytidine kinase (EC 2.7.1.48). Genes: PHAVU_008G281900g (V7BC47)
  cytidine + ATP = CMP + ADP + H(+) [RHEA:24674]
  uridine + ATP = UMP + ADP + H(+) [RHEA:16825]

Pathway: CTP biosynthesis via salvage pathway (pyrimidine metabolism) in Phaseolus vulgaris.
